# Solute transport > carrier-mediated transport > MFS superfamily > SP family > polyol/monosaccharide transporter (PLT)

Organism: Oryza sativa Japonica Group
Source: MapMan bin assignment (MapMan store resource 541)

Genes assigned to this bin (14):
- LOC4352329 (probable polyol transporter 6)
- LOC4337418 (probable polyol transporter 4)
- LOC4343728 (polyol transporter 5)
- LOC4352335 (polyol transporter 5)
- LOC4343729 (polyol transporter 5)
- LOC4337417 (probable polyol transporter 4)
- LOC4324003 (polyol transporter 5)
- LOC4331945 (polyol transporter 5)
- LOC4331946 (polyol transporter 5)
- LOC4348440 (probable polyol transporter 6)
- LOC4350983 (polyol transporter 5)
- LOC_Os11g41870
- LOC4336476 (probable polyol transporter 4)
- LOC107276655 (polyol transporter 5)

Identifier: 24.2.2.1.7
Parent bin: Solute transport > carrier-mediated transport > MFS superfamily > SP family
